UMP biosynthesis via salvage pathway in Lysinibacillus sphaericus

Class: Pyrimidine metabolism. Proteins placed by automatic annotation (unreviewed entries).

Sub-pathway: UMP from uracil
Step 1 of 1: uracil phosphoribosyltransferase (EC 2.4.2.9). Genes: upp (LYSIN_02902, A0A2S5D544)
  UMP + diphosphate = 5-phospho-alpha-D-ribose 1-diphosphate + uracil [RHEA:13017]

Sub-pathway: UMP from uridine
Step 1 of 1: uridine/cytidine kinase (EC 2.7.1.48). Genes: udk_1 (LYSIN_00391, A0A2S5CXY0)
  uridine + ATP = UMP + ADP + H(+) [RHEA:16825]
  cytidine + ATP = CMP + ADP + H(+) [RHEA:24674]

Not placed at a step:
Other members. Genes: udk (LS41612_07675, A0A2S0JYK8), upp (LS41612_20035, A0A2S0K522)
